MapMan bin: Solute transport > carrier-mediated transport > DMT superfamily > NST-TPT group
Species: Elaeis guineensis
Database: MapMan bin assignment (PLAZA 5.0)
Identifier: 24.2.1.1
Parent bin: Solute transport > carrier-mediated transport > DMT superfamily
Child terms with annotated genes: Solute transport > carrier-mediated transport > DMT superfamily > NST-TPT group > phosphometabolite transporter (TPT/PPT/GPT/XPT) (8); Solute transport > carrier-mediated transport > DMT superfamily > NST-TPT group > nucleotide sugar transporter (UAfT) (5); Solute transport > carrier-mediated transport > DMT superfamily > NST-TPT group > nucleotide sugar transporter (UUAT) (5); Solute transport > carrier-mediated transport > DMT superfamily > NST-TPT group > phosphometabolite transporter (KVAG) (1); Solute transport > carrier-mediated transport > DMT superfamily > NST-TPT group > nucleotide sugar transporter (URGT/UXT) (14); Solute transport > carrier-mediated transport > DMT superfamily > NST-TPT group > nucleotide sugar transporter (GONST1/2/3/4) (8); Solute transport > carrier-mediated transport > DMT superfamily > NST-TPT group > nucleotide sugar transporter (UTR1/5) (6); Solute transport > carrier-mediated transport > DMT superfamily > NST-TPT group > nucleotide sugar transporter (UTR6) (4); Solute transport > carrier-mediated transport > DMT superfamily > NST-TPT group > nucleotide sugar transporter (CSTLP) (5); Solute transport > carrier-mediated transport > DMT superfamily > NST-TPT group > nucleotide sugar transporter (UTR7) (4); Solute transport > carrier-mediated transport > DMT superfamily > NST-TPT group > nucleotide sugar transporter (ROCK) (1)

Solute transport > carrier-mediated transport > DMT superfamily > NST-TPT group > phosphometabolite transporter (TPT/PPT/GPT/XPT) (8):
- p5.00_sc00001_p0515
- p5.00_sc00213_p0042
- p5.00_sc00061_p0017
- p5.00_sc00093_p0014
- p5.00_sc00009_p0143
- p5.00_sc00008_p0113
- p5.00_sc00147_p0020
- p5.00_sc00038_p0123

Solute transport > carrier-mediated transport > DMT superfamily > NST-TPT group > nucleotide sugar transporter (UAfT) (5):
- p5.00_sc00039_p0139
- p5.00_sc00324_p0014
- p5.00_sc00189_p0024
- p5.00_sc00870_p0001
- p5.00_sc00001_p0068

Solute transport > carrier-mediated transport > DMT superfamily > NST-TPT group > nucleotide sugar transporter (UUAT) (5):
- p5.00_sc00003_p0146
- p5.00_sc00121_p0084
- p5.00_sc00053_p0045
- p5.00_sc00546_p0002
- p5.00_sc00450_p0007

Solute transport > carrier-mediated transport > DMT superfamily > NST-TPT group > phosphometabolite transporter (KVAG) (1):
p5.00_sc00051_p0028

Solute transport > carrier-mediated transport > DMT superfamily > NST-TPT group > nucleotide sugar transporter (URGT/UXT) (14):
p5.00_sc00003_p0302, p5.00_sc00004_p0097, p5.00_sc00007_p0092, p5.00_sc00015_p0034, p5.00_sc00033_p0118, p5.00_sc00047_p0059, p5.00_sc00071_p0103, p5.00_sc00074_p0047, p5.00_sc00106_p0013, p5.00_sc00130_p0016, p5.00_sc00205_p0029, p5.00_sc00210_p0025, p5.00_sc00296_p0004, p5.00_sc00486_p0002

Solute transport > carrier-mediated transport > DMT superfamily > NST-TPT group > nucleotide sugar transporter (GONST1/2/3/4) (8):
p5.00_sc00011_p0036, p5.00_sc00011_p0037, p5.00_sc00039_p0036, p5.00_sc00051_p0077, p5.00_sc00084_p0030, p5.00_sc00104_p0005, p5.00_sc00105_p0051, p5.00_sc00113_p0046

Solute transport > carrier-mediated transport > DMT superfamily > NST-TPT group > nucleotide sugar transporter (UTR1/5) (6):
p5.00_sc00024_p0003, p5.00_sc00039_p0063, p5.00_sc00053_p0028, p5.00_sc00069_p0139, p5.00_sc00099_p0102, p5.00_sc00104_p0041

Solute transport > carrier-mediated transport > DMT superfamily > NST-TPT group > nucleotide sugar transporter (UTR6) (4):
p5.00_sc00006_p0081, p5.00_sc00034_p0148, p5.00_sc00110_p0013, p5.00_sc00271_p0039

Solute transport > carrier-mediated transport > DMT superfamily > NST-TPT group > nucleotide sugar transporter (CSTLP) (5):
- p5.00_sc00096_p0021
- p5.00_sc00018_p0076
- p5.00_sc00020_p0152
- p5.00_sc00001_p0335
- p5.00_sc00050_p0069

Solute transport > carrier-mediated transport > DMT superfamily > NST-TPT group > nucleotide sugar transporter (UTR7) (4):
p5.00_sc00042_p0040, p5.00_sc00043_p0015, p5.00_sc00080_p0073, p5.00_sc00335_p0025

Solute transport > carrier-mediated transport > DMT superfamily > NST-TPT group > nucleotide sugar transporter (ROCK) (1):
- p5.00_sc00128_p0056
